Vibrio anguillarum VA1
======================

Carbohydrate-active enzymes of this genome, by CAZy family (locus or protein name [GenBank protein]).
Taxonomy ID: 55601
Lineage: cellular organisms; Bacteria; Pseudomonadati; Pseudomonadota; Gammaproteobacteria; Vibrionales; Vibrionaceae; Vibrio
Glycoside Hydrolases (GH) in 36 proteins; GlycosylTransferases (GT) in 26 proteins; Carbohydrate Esterases (CE) in 3 proteins; Auxiliary Activitys (AA) in 1 proteins; Carbohydrate-Binding Modules (CBM) in 19 proteins

GH1 (1): PL83_07345 [AQL96547.1]
GH2 (1): PL83_00425 (LacZ) [AQL94100.1]
GH3 (1): PL83_11110 [AQL96105.1]
GH9 (1): PL83_11615 [AQL96198.1]
GH13 (5): PL83_16220 [AQL97135.1]; PL83_16355 [AQL97159.1]; PL83_14440 [AQL96803.1]; PL83_10230 [AQL95941.1]; PL83_09335 [AQL95776.1]
GH18 (1): PL83_13680 [AQL96661.1]
GH18+CBM5 (1): PL83_16070 [AQL97105.1]
GH19+CBM5 (1): PL83_10765 [AQL96040.1]
GH20 (2): PL83_04415 [AQL94851.1]; PL83_11625 [AQL96200.1]
GH23 (3): PL83_12600 [AQL96381.1]; PL83_10430 [AQL95979.1]; PL83_11075 [AQL96098.1]
GH23+CBM50+CBM50+CBM50 (1): PL83_04340 [AQL94837.1]
GH32 (1): PL83_07005 [AQL95334.1]
GH36 (1): PL83_08570 [AQL95628.1]
GH73 (1): PL83_04530 [AQL94873.1]
GH77 (1): PL83_15375 [AQL96978.1]
GH94 (1): PL83_11630 [AQL96201.1]
GH102 (1): PL83_03985 [AQL94769.1]
GH103 (1): PL83_09390 [AQL95785.1]
GH133 (1): PL83_16205 [AQL97132.1]
GHnc (2): PL83_15895 [AQL97074.1]; PL83_07765 [AQL95475.1]
GT1 (1): PL83_03215 [AQL94623.1]
GT2 (7): PL83_01880 [AQL94372.1]; PL83_01870 [AQL94370.1]; PL83_01705 [AQL94340.1]; PL83_01845 [AQL94365.1]; PL83_01885 [AQL94373.1]; PL83_01690 [AQL94337.1]; PL83_05725 [AQL96536.1]
GT4 (2): PL83_01960 [AQL94388.1]; PL83_01975 [AQL94391.1]
GT4+CE4 (1): PL83_01750 [AQL94348.1]
GT5 (1): PL83_08725 [AQL95657.1]
GT9 (3): PL83_01685 [AQL94336.1]; PL83_01740 [AQL96511.1]; PL83_01695 [AQL94338.1]
GT19 (1): PL83_04295 [AQL94829.1]
GT26 (1): PL83_10155 [AQL95929.1]
GT28 (1): PL83_03615 [AQL94700.1]
GT30 (1): PL83_01725 [AQL94344.1]
GT32 (1): PL83_01730 [AQL94345.1]
GT35 (1): PL83_15380 [AQL96979.1]
GT51 (2): PL83_11695 [AQL96214.1]; PL83_02465 [AQL94481.1]
GT119 (2): PL83_03610 [AQL94699.1]; PL83_10070 [AQL95912.1]
GT121 (1): PL83_01745 [AQL94347.1]
CE9 (1): PL83_09870 [AQL95874.1]
CE11 (1): PL83_03640 [AQL94705.1]
AA10+CBM5 (1): PL83_15100 [AQL96930.1]
CBM4+GH9 (1): PL83_09695 [AQL95843.1]
CBM5 (1): PL83_00085 [AQL94038.1]
CBM5+CBM73+GH18 (1): PL83_09375 [AQL95782.1]
CBM5+GH18 (1): PL83_13925 [AQL96706.1]
CBM34+GH13 (1): PL83_16970 [AQL97277.1]
CBM41+CBM48+GH13+GH13 (1): PL83_06710 [AQL95280.1]
CBM48+GH13 (2): PL83_15370 [AQL96977.1]; PL83_16190 [AQL97129.1]
CBM50 (2): PL83_12010 [AQL96577.1]; PL83_00720 [AQL94154.1]
CBM50+CBM50+CBM50 (1): PL83_13120 [AQL96476.1]
CBM69 (1): PL83_16940 [AQL97271.1]
CBM73+GH18 (1): PL83_01595 [AQL94319.1]